Organism: Fusobacterium nucleatum subsp. vincentii 4_1_13
Category: Metabolite Pathway / Metabolic
Propagated by homology from SMP0002038

Compounds and other labels in the diagram
3'-UMP; Ammonium; Cytidine; D-Ribose 5-phosphate; Hydrogen Ion; Magnesium; Phosphate; Ribose 1-phosphate; Uracil; Uridine; Uridine 2',3'-cyclic phosphate ; Water

Summary
Cytidine and uridine are transported through their corresponding nucleoside hydrogen symporters. Once cytidine is incorporated into the cytosol, it is deaminated through a reaction with water and a hydrogen ion through a cytidine deaminase resulting in the release of ammonium and uridine. Uridine is then lyased by a phosphate through a uridine phosphorylase resulting in the release of a uracil and an alpha-D-ribose-1-phosphate. This compound is then transformed into an isomer D-ribose 5-phosphate through an alpha-D-ribose 1,5-phosphomutase. This compound is then incorporated into the pentose phosphate pathway.

Pathway: Pyrimidine Ribonucleosides Degradation (SMP0646208)